Target: Cdk5rap2
Organism: Rattus norvegicus (translated from human by orthology)
Evidence: text mining, prediction, high-throughput screens or automatic expansion of pathway diagrams; not curated as such by hand
Identifier: Q9JLH5
Protein name: CDK5 regulatory subunit-associated protein 2

Text-mined or predicted regulation:
1. Egf acts on Cdk5rap2 [BEL-Large-Corpus; PMID 17081983]
2. A0A0G2JSI8 regulates transcription of Cdk5rap2 [HTRIdb, ReMap, DoRothEA confidence D; PMID 20610535]
3. Transcription factors without a cited paper, each regulates transcription of Cdk5rap2: A0A0G2K7Q3, A0A8I5ZPH2, A6HB98, A6HC66, A6HJ62, A6JL60, A6JX14, A6K4S7, A6KCI3, Adnp, Arid3a, Arnt, Ascl1, Atf3, B0BMU5, Cebpb, Creb1, E2f5, Erg, Esrra, Etv4, Foxo1, Gata1, Gata2, Grhl2, Hinfp, Hnf4g, Irf9, Jun, Klf1, Mafb, Maff, Mbd1, Ncoa3, Nfe2, Nfe2l1, Nr2f6, Nr3c1, Nr4a1, Onecut1, Pgr, Pknox1, Runx2, Sox10, Sox13, Tead2, Tp53, Usf2, Zfp658, Zkscan1, Znf143, Znf750 [ReMap, DoRothEA confidence D]; A0A8I5ZMQ8, A6IHU9, Fos, Foxa1, Hnf4a, Spi1, Tal1, Tfap2c [PAZAR, ReMap, DoRothEA confidence B]; E2f4, Egr1, Ets1, Gata3, Mitf [PAZAR, DoRothEA confidence D]; Esr1 [ARACNe-GTEx, PAZAR, DoRothEA confidence D]; Runx1 [HOCOMOCO, JASPAR, ReMap, DoRothEA confidence C]